A KEGG organism pathway
Organism: Archaeoglobus sulfaticallidus (Prokaryotes > Archaea > Methanobacteriota > Archaeoglobus)
Derived from the reference map by orthology, which does not show that the pathway is active here.

[Reactions]
* L-Tyrosine => L-Tyrosyl-tRNA(Tyr). ATP + L-Tyrosine + tRNA(Tyr) <=> AMP + Diphosphate + L-Tyrosyl-tRNA(Tyr) (R02918, EC 6.1.1.1). Catalysed by tyrosyl-tRNA synthetase: Asulf_00349.
* L-Alanine => L-Alanyl-tRNA. ATP + L-Alanine + tRNA(Ala) <=> AMP + Diphosphate + L-Alanyl-tRNA (R03038, EC 6.1.1.7). Catalysed by alanyl-tRNA synthetase: Asulf_01560.
* L-Arginine => L-Arginyl-tRNA(Arg). ATP + L-Arginine + tRNA(Arg) <=> AMP + Diphosphate + L-Arginyl-tRNA(Arg) (R03646, EC 6.1.1.19). Catalysed by arginyl-tRNA synthetase: Asulf_00508.
* L-Aspartate => L-Aspartyl-tRNA(Asn). ATP + L-Aspartate + tRNA(Asn) <=> AMP + Diphosphate + L-Aspartyl-tRNA(Asn) (R03647, EC 6.1.1.23). Catalysed by nondiscriminating aspartyl-tRNA synthetase: Asulf_01590.
* L-Asparaginyl-tRNA(Asn) => L-Aspartyl-tRNA(Asn). L-Asparaginyl-tRNA(Asn) + L-Glutamate + Orthophosphate + ADP <=> L-Aspartyl-tRNA(Asn) + L-Glutamine + ATP + H2O (R04212, EC 6.3.5.6). Catalysed by aspartyl-tRNA(Asn)/glutamyl-tRNA(Gln) amidotransferase subunit A: Asulf_01132, Asulf_02021; aspartyl-tRNA(Asn)/glutamyl-tRNA(Gln) amidotransferase subunit B: Asulf_00523; aspartyl-tRNA(Asn)/glutamyl-tRNA(Gln) amidotransferase subunit C: Asulf_01131.
* L-Cysteine => L-Cysteinyl-tRNA(Cys). ATP + L-Cysteine + tRNA(Cys) <=> AMP + Diphosphate + L-Cysteinyl-tRNA(Cys) (R03650, EC 6.1.1.16). Catalysed by cysteinyl-tRNA synthetase: Asulf_00327.
* Glutaminyl-tRNA => L-Glutamyl-tRNA(Gln). Glutaminyl-tRNA + L-Glutamate + Orthophosphate + ADP <=> L-Glutamyl-tRNA(Gln) + L-Glutamine + ATP + H2O (R03905, EC 6.3.5.7). Catalysed by aspartyl-tRNA(Asn)/glutamyl-tRNA(Gln) amidotransferase subunit A: Asulf_01132, Asulf_02021; aspartyl-tRNA(Asn)/glutamyl-tRNA(Gln) amidotransferase subunit B: Asulf_00523; aspartyl-tRNA(Asn)/glutamyl-tRNA(Gln) amidotransferase subunit C: Asulf_01131; glutamyl-tRNA(Gln) amidotransferase subunit E: Asulf_00447; glutamyl-tRNA(Gln) amidotransferase subunit D: Asulf_00999.
* Glycine => Glycyl-tRNA(Gly). ATP + Glycine + tRNA(Gly) <=> AMP + Diphosphate + Glycyl-tRNA(Gly) (R03654, EC 6.1.1.14). Catalysed by glycyl-tRNA synthetase: Asulf_02096.
* L-Histidine => L-Histidyl-tRNA(His). ATP + L-Histidine + tRNA(His) <=> AMP + Diphosphate + L-Histidyl-tRNA(His) (R03655, EC 6.1.1.21). Catalysed by histidyl-tRNA synthetase: Asulf_00653.
* L-Isoleucine => L-Isoleucyl-tRNA(Ile). ATP + L-Isoleucine + tRNA(Ile) <=> AMP + Diphosphate + L-Isoleucyl-tRNA(Ile) (R03656, EC 6.1.1.5). Catalysed by isoleucyl-tRNA synthetase: Asulf_00818.
* L-Leucine => L-Leucyl-tRNA. ATP + L-Leucine + tRNA(Leu) <=> AMP + Diphosphate + L-Leucyl-tRNA (R03657, EC 6.1.1.4). Catalysed by leucyl-tRNA synthetase: Asulf_01068.
* L-Lysine => L-Lysyl-tRNA. ATP + L-Lysine + tRNA(Lys) <=> AMP + Diphosphate + L-Lysyl-tRNA (R03658, EC 6.1.1.6). Catalysed by lysyl-tRNA synthetase, class II: Asulf_01981.
* L-Methionine => L-Methionyl-tRNA. ATP + L-Methionine + tRNA(Met) <=> AMP + Diphosphate + L-Methionyl-tRNA (R03659, EC 6.1.1.10). Catalysed by methionyl-tRNA synthetase: Asulf_00973.
* L-Phenylalanine => L-Phenylalanyl-tRNA(Phe). ATP + L-Phenylalanine + tRNA(Phe) <=> AMP + Diphosphate + L-Phenylalanyl-tRNA(Phe) (R03660, EC 6.1.1.20). Catalysed by phenylalanyl-tRNA synthetase alpha chain: Asulf_00569; phenylalanyl-tRNA synthetase beta chain: Asulf_00570.
* L-Proline => L-Prolyl-tRNA(Pro). ATP + L-Proline + tRNA(Pro) <=> AMP + Diphosphate + L-Prolyl-tRNA(Pro) (R03661, EC 6.1.1.15). Catalysed by prolyl-tRNA synthetase: Asulf_01624.
* L-Serine => L-Seryl-tRNA(Ser). ATP + L-Serine + tRNA(Ser) <=> AMP + Diphosphate + L-Seryl-tRNA(Ser) (R03662, EC 6.1.1.11). Catalysed by seryl-tRNA synthetase: Asulf_01759.
* L-Threonine => L-Threonyl-tRNA(Thr). ATP + L-Threonine + tRNA(Thr) <=> AMP + Diphosphate + L-Threonyl-tRNA(Thr) (R03663, EC 6.1.1.3). Catalysed by threonyl-tRNA synthetase: Asulf_00918.
* L-Tryptophan => L-Tryptophanyl-tRNA(Trp). ATP + L-Tryptophan + tRNA(Trp) <=> AMP + Diphosphate + L-Tryptophanyl-tRNA(Trp) (R03664, EC 6.1.1.2). Catalysed by tryptophanyl-tRNA synthetase: Asulf_01849.
* L-Valine => L-Valyl-tRNA(Val). ATP + L-Valine + tRNA(Val) <=> AMP + Diphosphate + L-Valyl-tRNA(Val) (R03665, EC 6.1.1.9). Catalysed by valyl-tRNA synthetase: Asulf_00678.
* L-Aspartate => L-Aspartyl-tRNA(Asp). tRNA(Asp) + L-Aspartate + ATP <=> L-Aspartyl-tRNA(Asp) + Diphosphate + AMP (R05577, EC 6.1.1.23). Catalysed by nondiscriminating aspartyl-tRNA synthetase: Asulf_01590.
* L-Glutamate => L-Glutamyl-tRNA(Glu). tRNA(Glu) + L-Glutamate + ATP <=> L-Glutamyl-tRNA(Glu) + Diphosphate + AMP (R05578, EC 6.1.1.17). Catalysed by glutamyl-tRNA synthetase: Asulf_00533.
* L-Serine => L-Seryl-tRNA(Sec). ATP + L-Serine + tRNA(Sec) <=> AMP + Diphosphate + L-Seryl-tRNA(Sec) (R08218, EC 6.1.1.11). Catalysed by seryl-tRNA synthetase: Asulf_01759.
* O-Phospho-L-serine => O-Phosphoseryl-tRNA(Cys). O-Phospho-L-serine + tRNA(Cys) + ATP <=> O-Phosphoseryl-tRNA(Cys) + Diphosphate + AMP (R08576, EC 6.1.1.27). Catalysed by O-phosphoseryl-tRNA synthetase: Asulf_01133.
* O-Phosphoseryl-tRNA(Cys) => L-Cysteinyl-tRNA(Cys). O-Phosphoseryl-tRNA(Cys) + Hydrogen sulfide <=> L-Cysteinyl-tRNA(Cys) + Orthophosphate (R08577, EC 2.5.1.73). Catalysed by Sep-tRNA:Cys-tRNA synthetase: Asulf_02152.

[Other genes on the map]
* Asulf_00721: tRNA-Ala [K14218]
* Asulf_02038: tRNA-Ala [K14218]
* Asulf_00142: tRNA-Ala [K14218]
* Asulf_00775: tRNA-Arg [K14219]
* Asulf_00777: tRNA-Arg [K14219]
* Asulf_01038: tRNA-Arg [K14219]
* Asulf_01701: tRNA-Arg [K14219]
* Asulf_02086: tRNA-Arg [K14219]
* Asulf_01220: tRNA-Asn [K14220]
* Asulf_02269: tRNA-Asp [K14221]
* Asulf_01593: tRNA-Cys [K14222]
* Asulf_02140: tRNA-Gln [K14223]
* Asulf_00942: tRNA-Gln [K14223]
* Asulf_01523: tRNA-Gln [K14223]
* Asulf_01838: tRNA-Glu [K14224]
* Asulf_02095: tRNA-Glu [K14224]
* Asulf_01545: tRNA-Gly [K14225]
* Asulf_00187: tRNA-Gly [K14225]
* Asulf_01643: tRNA-Gly [K14225]
* Asulf_00901: tRNA-His [K14226]
* Asulf_02051: tRNA-Ile [K14227]
* Asulf_00801: tRNA-Leu [K14228]
* Asulf_01621: tRNA-Leu [K14228]
* Asulf_02171: tRNA-Leu [K14228]
* Asulf_00345: tRNA-Leu [K14228]
* Asulf_01830: tRNA-Leu [K14228]
* Asulf_00706: tRNA-Lys [K14229]
* Asulf_01677: tRNA-Lys [K14229]
* Asulf_01151: tRNA-Met [K14230]
* Asulf_00853: tRNA-Met [K14230]
* Asulf_01298: tRNA-Met [K14230]
* Asulf_00381: tRNA-Phe [K14231]
* Asulf_00613: tRNA-Pro [K14232]
* Asulf_00294: tRNA-Pro [K14232]
* Asulf_00631: tRNA-Pro [K14232]
* Asulf_00740: tRNA-Ser [K14233]
* Asulf_02023: tRNA-Ser [K14233]
* Asulf_00799: tRNA-Ser [K14233]
* Asulf_01029: tRNA-Ser [K14233]
* Asulf_01519: tRNA-Thr [K14234]
* Asulf_01521: tRNA-Thr [K14234]
* Asulf_01037: tRNA-Thr [K14234]
* Asulf_01852: tRNA-Thr [K14234]
* Asulf_01097: tRNA-Thr [K14234]
* Asulf_00343: tRNA-Trp [K14235]
* Asulf_00913: tRNA-Tyr [K14236]
* Asulf_00839: tRNA-Val [K14237]
* Asulf_00382: tRNA-Val [K14237]
* Asulf_01187: tRNA-Val [K14237]

This pathway is Aminoacyl-tRNA biosynthesis - Archaeoglobus sulfaticallidus.
KEGG pathway ast00970
Class: Genetic Information Processing > Translation
